One subsystem of EMBL GEMs Citreicella thiooxidans DSM 10146, a genome-scale metabolic model of Citreicella thiooxidans DSM 10146: 4 reactions and 9 genes.
The model file names no subsystems; reactions are grouped by the subsystem or pathway that their identifiers have in BiGG, VMH, KEGG or MetaCyc, so a group may be only a fragment of its pathway.

1. Alanine racemase, EC 5.1.1.1
   L-Alanine <=> D-Alanine  (cytosol)
   Genes: alr

2. D-Amino acid dehydrogenase, EC 1.4.99.1
   D-Alanine + FAD + H2O => FADH2 + Ammonium + Pyruvate  (cytosol)
   Genes: BLQ77_RS26105

3. L-alanine transaminase, EC 2.6.1.2
   2-Oxoglutarate + L-Alanine <=> L-Glutamate + Pyruvate  (cytosol)
   Genes: pdxR

4. Aspartate transaminase, EC 2.6.1.1
   2-Oxoglutarate + L-Aspartate <=> L-Glutamate + Oxaloacetate  (cytosol)
   Genes: BLQ77_RS04305 or BLQ77_RS07310 or BLQ77_RS09435 or BLQ77_RS14700 or BLQ77_RS17610 or BLQ77_RS26115

Subsystem: Alanine and Aspartate Metabolism